Organism: Mesorhizobium kowhaii. Proteins placed by automatic annotation (unreviewed entries).

Sub-pathway: protein N(6)-(lipoyl)lysine from octanoyl-[acyl-carrier-protein]
Step 1 of 2: lipoyl(octanoyl) transferase (EC 2.3.1.181). Genes: lipB (B5V02_29435, A0A2W7BWJ4)
  octanoyl-[ACP] + L-lysyl-[protein] = N(6)-octanoyl-L-lysyl-[protein] + holo-[ACP] + H(+) [RHEA:17665]
Step 2 of 2: lipoyl synthase (EC 2.8.1.8). Genes: lipA (B5V02_37525, A0A2W7BU59)
  [[Fe-S] cluster scaffold protein carrying a second [4Fe-4S](2+) cluster] + N(6)-octanoyl-L-lysyl-[protein] + 2 oxidized [2Fe-2S]-[ferredoxin] + 2 S-adenosyl-L-methionine + 4 H(+) = [[Fe-S] cluster scaffold protein] + N(6)-[(R)-dihydrolipoyl]-L-lysyl-[protein] + 4 Fe(3+) + 2 hydrogen sulfide + 2 5'-deoxyadenosine + 2 L-methionine + 2 reduced [2Fe-2S]-[ferredoxin] [RHEA:16585]

Pathway: protein lipoylation via endogenous pathway (protein modification) in Mesorhizobium kowhaii.
